Organism: Robbsia andropogonis. Proteins placed by automatic annotation (unreviewed entries).

Sub-pathway: D-glyceraldehyde 3-phosphate and glycerone phosphate from D-glucose
Step 2 of 4: glucose-6-phosphate isomerase (EC 5.3.1.9). Genes: pgi (WM40_12795, A0A0F5JZP0)
  alpha-D-glucose 6-phosphate = beta-D-fructose 6-phosphate [RHEA:11816]
Step 4 of 4: fructose-bisphosphate aldolase (EC 4.1.2.13). Genes: WM40_08960 (A0A0F5K137)
  beta-D-fructose 1,6-bisphosphate = D-glyceraldehyde 3-phosphate + dihydroxyacetone phosphate [RHEA:14729]

Sub-pathway: D-glyceraldehyde 3-phosphate from glycerone phosphate
Step 1 of 1: triose-phosphate isomerase (EC 5.3.1.1). Genes: tpiA (WM40_11200, A0A0F5K183)
  D-glyceraldehyde 3-phosphate = dihydroxyacetone phosphate [RHEA:18585]

Sub-pathway: pyruvate from D-glyceraldehyde 3-phosphate
Step 2 of 5: phosphoglycerate kinase (EC 2.7.2.3). Genes: pgk (WM40_08950, A0A0F5K2N6)
  (2R)-3-phosphoglycerate + ATP = (2R)-3-phospho-glyceroyl phosphate + ADP [RHEA:14801]
Step 3 of 5: phosphoglycerate mutase (2,3-diphosphoglycerate-dependent) (EC 5.4.2.11); phosphoglycerate mutase (2,3-diphosphoglycerate-independent) (EC 5.4.2.12). Genes: gpmA (WM40_01265, A0A0F5K570)
  (2R)-2-phosphoglycerate = (2R)-3-phosphoglycerate [RHEA:15901]
Step 4 of 5: phosphopyruvate hydratase (EC 4.2.1.11). Genes: eno (WM40_16890, A0A0F5JXQ4)
  (2R)-2-phosphoglycerate = phosphoenolpyruvate + H2O [RHEA:10164]
Step 5 of 5: pyruvate kinase (EC 2.7.1.40). Genes: WM40_08955 (A0A0F5K1C7)
  pyruvate + ATP = phosphoenolpyruvate + ADP + H(+) [RHEA:18157]

Pathway: glycolysis (carbohydrate degradation) in Robbsia andropogonis.
